Organism: Helicobacter apodemus. Proteins placed by automatic annotation (unreviewed entries).

Sub-pathway: CDP-diacylglycerol from sn-glycerol 3-phosphate
Step 3 of 3: phosphatidate cytidylyltransferase (EC 2.7.7.41). Genes: LS72_008335 (A0A4U8UC76)
  a 1,2-diacyl-sn-glycero-3-phosphate + CTP + H(+) = a CDP-1,2-diacyl-sn-glycerol + diphosphate [RHEA:16229]

Pathway: CDP-diacylglycerol biosynthesis (phospholipid metabolism) in Helicobacter apodemus.
